Metabolism and regulation

Organism: Citrullus lanatus
Source: Plant Reactome R-CLA-2744345; GO: metabolic process (GO:0008152)

Inferred computationally, by protein orthology, from the curated rice pathway; names of forms and residue numbers follow that pathway's proteins.

Sub-pathways:
- Generation of precursor metabolites and energy
- Amino acid metabolism
- Amine and polyamine biosynthesis
- Carbohydrate metabolism
- Cofactor biosyntheses
- Detoxification
- Hormone signaling, transport, and metabolism
- Secondary metabolism
- Fatty acid and lipid metabolism
- Inorganic nutrients metabolism
- Nucleotide metabolism
- Photorespiration

Participating genes (sub-pathways included) (936): Cla000206, Cla000224, Cla000225, Cla000226, Cla000228, Cla000230, Cla000258, Cla000287, Cla000366, Cla000387, Cla000388, Cla000456, Cla000462, Cla000483, Cla000633, Cla000653, Cla000662, Cla000667, Cla000735, Cla000753, Cla000765, Cla000840, Cla000871, Cla000977, Cla001042, Cla001075, Cla001090, Cla001092, Cla001120, Cla001125, Cla001148, Cla001161, Cla001204, Cla001222, Cla001347, Cla001514, Cla001664, Cla001737, Cla001771, Cla001877, Cla001900, Cla001940, Cla001944, Cla001945, Cla002034, Cla002084, Cla002202, Cla002249, Cla002255, Cla002263, Cla002328, Cla002425, Cla002430, Cla002463, Cla002526, Cla002562, Cla002597, Cla002598, Cla002609, Cla002611, Cla002612, Cla002685, Cla002691, Cla002726, Cla002753, Cla002788, Cla002791, Cla002881, Cla002890, Cla002903, Cla002945, Cla002975, Cla003133, Cla003134, Cla003139, Cla003170, Cla003200, Cla003201, Cla003209, Cla003210, Cla003211, Cla003222, Cla003285, Cla003330, Cla003339, Cla003370, Cla003384, Cla003391, Cla003445, Cla003457, Cla003512, Cla003592, Cla003612, Cla003647, Cla003666, Cla003668, Cla003692, Cla003751, Cla003840, Cla003902, Cla003903, Cla003907, Cla003909, Cla003920, Cla003932, Cla003938, Cla004011, Cla004020, Cla004102, Cla004132, Cla004167, Cla004222, Cla004231, Cla004242, Cla004245, Cla004279, Cla004325, Cla004329, Cla004353, Cla004355, Cla004356, Cla004385, Cla004414, Cla004416, Cla004417, Cla004418, Cla004422, Cla004452, Cla004454, Cla004567, Cla004630, Cla004639, Cla004664, Cla004684, Cla004691, Cla004761, Cla004804, Cla004805, Cla004806, Cla004813, Cla004815, Cla004818, Cla004901, Cla004913, Cla004989, Cla004999, Cla005011, Cla005015, Cla005020, Cla005033, Cla005099, Cla005106, Cla005108, Cla005110, Cla005111, Cla005123, Cla005124, Cla005126, Cla005127, Cla005159, Cla005195, Cla005227, Cla005240, Cla005241, Cla005242, Cla005251, Cla005305, Cla005319, Cla005332, Cla005344, Cla005345, Cla005370, Cla005390, Cla005400, Cla005404, Cla005426, Cla005427, Cla005434, Cla005441, Cla005442, Cla005453, Cla005457, Cla005482, Cla005483, Cla005485, Cla005489, Cla005491, Cla005494, Cla005521, Cla005613, Cla005652, Cla005654, Cla005684, Cla005790, Cla005819, Cla005831, Cla005832, Cla005837, Cla005881, Cla005884, Cla005886, Cla005887, Cla005910, Cla005922, Cla005940, Cla005941, Cla005945, Cla006022, Cla006029, Cla006048, Cla006066, Cla006123, Cla006160, Cla006207, Cla006256, Cla006282, Cla006297, Cla006300, Cla006319, Cla006337, Cla006338, Cla006339, Cla006340, Cla006342, Cla006343, Cla006344, Cla006345, Cla006361, Cla006375, Cla006379, Cla006475, Cla006498, Cla006530, Cla006550, Cla006553, Cla006564, Cla006590, Cla006596, Cla006634, Cla006807, Cla006823, Cla006895, Cla006902, Cla006921, Cla006968, Cla006970, Cla006992, Cla007051, Cla007056, Cla007073, Cla007101, Cla007102, Cla007150, Cla007216, Cla007303, Cla007397, Cla007420, Cla007489, Cla007491, Cla007521, Cla007535, Cla007545, Cla007577, Cla007578, Cla007621, Cla007664, Cla007667, Cla007675, Cla007752, Cla007759, Cla007763, Cla007826, Cla007847, Cla007853, Cla007929, Cla008008, Cla008042, Cla008078, Cla008096, Cla008101, Cla008142, Cla008148, Cla008157, Cla008159, Cla008213, Cla008253, Cla008264, Cla008265, Cla008291, Cla008325, Cla008384, Cla008426, Cla008465, Cla008473, Cla008501, Cla008516, Cla008517, Cla008520, Cla008562, Cla008563, Cla008584, Cla008604, Cla008616, Cla008682, Cla008698, Cla008719, Cla008727, Cla008736, Cla008770, Cla008781, Cla008784, Cla008805, Cla008822, Cla008823, Cla008824, Cla008834, Cla008896, Cla008910, Cla008922, Cla008935, Cla008987, Cla009015, Cla009061, Cla009165, Cla009167, Cla009186, Cla009281, Cla009383, Cla009405, Cla009406, Cla009407, Cla009410, Cla009531, Cla009550, Cla009611, Cla009652, Cla009660, Cla009675, Cla009751, Cla009779, Cla009781, Cla009782, Cla009800, Cla009857, Cla009918, Cla009966, Cla009975, Cla010018, Cla010019, Cla010020, Cla010021, Cla010022, Cla010023, Cla010024, Cla010025, Cla010026, Cla010027, Cla010051, Cla010052, Cla010054, Cla010081, Cla010086, Cla010098, Cla010101, Cla010118, Cla010132, Cla010137, Cla010178, Cla010205, Cla010271, Cla010297, Cla010338, Cla010383, Cla010392, Cla010403, Cla010550, Cla010636, Cla010691, Cla010712, Cla010721, Cla010805, Cla010807, Cla010850, Cla010856, Cla010997, Cla011017, Cla011060, Cla011068, Cla011076, Cla011088, Cla011095, Cla011126, Cla011127, Cla011131, Cla011143, Cla011150, Cla011168, Cla011180, Cla011183, Cla011230, Cla011242, Cla011276, Cla011309, Cla011311, Cla011317, Cla011321, Cla011349, Cla011363, Cla011370, Cla011371, Cla011409, Cla011439, Cla011457, Cla011477, Cla011559, Cla011595, Cla011787, Cla011891, Cla011923, Cla011995, Cla011998, Cla012017, Cla012098, Cla012107, Cla012175, Cla012198, Cla012214, Cla012243, Cla012351, Cla012444, Cla012536, Cla012620, Cla012629, Cla012630, Cla012632, Cla012649, Cla012712, Cla012739, Cla012759, Cla012779, Cla012780, Cla012794, Cla012809, Cla012862, Cla012864, Cla012866, Cla012867, Cla012869, Cla012878, Cla012881, Cla012919, Cla012922, Cla012926, Cla012928, Cla012943, Cla012965, Cla012972, Cla012973, Cla013000, Cla013023, Cla013049, Cla013100, Cla013102, Cla013165, Cla013205, Cla013228, Cla013236, Cla013238, Cla013247, Cla013272, Cla013309, Cla013371, Cla013420, Cla013423, Cla013432, Cla013449, Cla013454, Cla013455, Cla013507, Cla013516, Cla013598, Cla013620, Cla013662, Cla013751, Cla013761, Cla013766, Cla013776, Cla013825, Cla013902, Cla013922, Cla013930, Cla013968, Cla014039, Cla014040, Cla014057, Cla014059, Cla014063, Cla014082, Cla014133, Cla014137, Cla014144, Cla014155, Cla014161, Cla014188, Cla014196, Cla014265, Cla014321, Cla014323, Cla014345, Cla014401, Cla014407, Cla014408, Cla014414, Cla014472, Cla014481, Cla014485, Cla014489, Cla014492, Cla014504, Cla014517, Cla014535, Cla014549, Cla014582, Cla014592, Cla014652, Cla014654, Cla014701, Cla014705, Cla014721, Cla014745, Cla014760, Cla014785, Cla014814, Cla014830, Cla014904, Cla014931, Cla014963, Cla015027, Cla015028, Cla015190, Cla015245, Cla015262, Cla015282, Cla015295, Cla015297, Cla015298, Cla015316, Cla015324, Cla015337, Cla015346, Cla015371, Cla015414, Cla015460, Cla015481, Cla015488, Cla015533, Cla015539, Cla015542, Cla015547, Cla015596, Cla015699, Cla015710, Cla015713, Cla015723, Cla015730, Cla015737, Cla015757, Cla015796, Cla015830, Cla015852, Cla015853, Cla015876, Cla015891, Cla015911, Cla015963, Cla015990, Cla016031, Cla016048, Cla016115, Cla016129, Cla016152, Cla016164, Cla016168, Cla016179, Cla016180, Cla016181, Cla016199, Cla016228, Cla016244, Cla016264, Cla016287, Cla016316, Cla016319, Cla016328, Cla016346, Cla016360, Cla016361, Cla016389, Cla016398, Cla016453, Cla016470, Cla016471, Cla016474, Cla016477, Cla016518, Cla016523, Cla016538, Cla016577, Cla016578, Cla016587, Cla016602, Cla016612, Cla016690, Cla016718, Cla016773, Cla016782, Cla016792, Cla016814, Cla016831, Cla016847, Cla016866, Cla016872, Cla016905, Cla016948, Cla016969, Cla016979, Cla016995, Cla016997, Cla017028, Cla017092, Cla017148, Cla017162, Cla017172, Cla017196, Cla017205, Cla017206, Cla017207, Cla017208, Cla017209, Cla017211, Cla017226, Cla017280, Cla017281, Cla017299, Cla017312, Cla017324, Cla017383, Cla017384, Cla017387, Cla017432, Cla017446, Cla017508, Cla017529, Cla017539, Cla017594, Cla017599, Cla017661, Cla017683, Cla017687, Cla017691, Cla017715, Cla017722, Cla017733, Cla017759, Cla017768, Cla017769, Cla017770, Cla017771, Cla017772, Cla017773, Cla017774, Cla017784, Cla017785, Cla017806, Cla017826, Cla017836, Cla017869, Cla017879, Cla017928, Cla017960, Cla017993, Cla018002, Cla018009, Cla018036, Cla018086, Cla018087, Cla018088, Cla018090, Cla018095, Cla018136, Cla018214, Cla018237, Cla018277, Cla018293, Cla018297, Cla018298, Cla018299, Cla018300, Cla018301, Cla018302, Cla018303, Cla018304, Cla018320, Cla018328, Cla018345, Cla018346, Cla018347, Cla018349, Cla018352, Cla018353, Cla018371, Cla018422, Cla018438, Cla018445, Cla018455, Cla018456, Cla018470, Cla018546, Cla018547, Cla018594, Cla018595, Cla018626, Cla018654, Cla018661, Cla018729, Cla018766, Cla018804, Cla018818, Cla018820, Cla018871, Cla018886, Cla018891, Cla018903, Cla018916, Cla018924, Cla018925, Cla018926, Cla019021, Cla019041, Cla019042, Cla019064, Cla019071, Cla019072, Cla019094, Cla019095, Cla019109, Cla019121, Cla019128, Cla019160, Cla019184, Cla019193, Cla019248, Cla019267, Cla019277, Cla019283, Cla019309, Cla019321, Cla019333, Cla019379, Cla019399, Cla019459, Cla019496, Cla019497, Cla019511, Cla019548, Cla019569, Cla019575, Cla019578, Cla019605, Cla019627, Cla019641, Cla019650, Cla019716, Cla019733, Cla019759, Cla019776, Cla019804, Cla019805, Cla019810, Cla019816, Cla019830, Cla019880, Cla019899, Cla019901, Cla019902, Cla019904, Cla019946, Cla019969, Cla019994, Cla020034, Cla020047, Cla020089, Cla020180, Cla020214, Cla020217, Cla020280, Cla020340, Cla020396, Cla020400, Cla020432, Cla020445, Cla020463, Cla020464, Cla020466, Cla020467, Cla020496, Cla020554, Cla020570, Cla020618, Cla020683, Cla020685, Cla020710, Cla020781, Cla020783, Cla020817, Cla020822, Cla020836, Cla020870, Cla020961, Cla020964, Cla020976, Cla021025, Cla021027, Cla021039, Cla021069, Cla021099, Cla021143, Cla021177, Cla021188, Cla021297, Cla021309, Cla021316, Cla021317, Cla021318, Cla021347, Cla021348, Cla021351, Cla021371, Cla021389, Cla021430, Cla021438, Cla021467, Cla021479, Cla021498, Cla021525, Cla021527, Cla021550, Cla021561, Cla021570, Cla021584, Cla021651, Cla021675, Cla021704, Cla021756, Cla021807, Cla021813, Cla021877, Cla021887, Cla021888, Cla021905, Cla021910, Cla021934, Cla021947, Cla021970, Cla021971, Cla021986, Cla022003, Cla022008, Cla022014, Cla022030, Cla022078, Cla022104, Cla022108, Cla022146, Cla022152, Cla022154, Cla022161, Cla022178, Cla022211, Cla022218, Cla022273, Cla022299, Cla022319, Cla022332, Cla022337, Cla022350, Cla022391, Cla022392, Cla022393, Cla022410, Cla022499, Cla022507, Cla022512, Cla022518, Cla022543, Cla022558, Cla022570, Cla022574, Cla022592, Cla022623, Cla022650, Cla022656, Cla022747, Cla022845, Cla022855, Cla022860, Cla022870, Cla022875, Cla022915, Cla022916, Cla022935, Cla022950, Cla023008, Cla023018, Cla023041, Cla023042, Cla023043, Cla023055, Cla023057, Cla023087, Cla023117, Cla023138, Cla023145, Cla023168, Cla023182, Cla023238, Cla023247, Cla023265, Cla023267, Cla023269, Cla023295, Cla023306, Cla023325, Cla023356, Cla023372, Cla023464
Oryza sativa Japonica Group genes: CPK13, CPK5, RBOHE, RBOHF